Organism: Klugiella xanthotipulae. Proteins placed by automatic annotation (unreviewed entries).

Other members. Genes: FB466_1746 (A0A543HYS1)

Pathway: phytoene biosynthesis (carotenoid biosynthesis) in Klugiella xanthotipulae.
